XMP biosynthesis via salvage pathway in Companilactobacillus halodurans

Class: Purine metabolism. Proteins placed by automatic annotation (unreviewed entries).

Sub-pathway: XMP from xanthine
Step 1 of 1: xanthine phosphoribosyltransferase (EC 2.4.2.22). Genes: xpt (FHL05_09285, A0A5P0ZZA1)
  XMP + diphosphate = xanthine + 5-phospho-alpha-D-ribose 1-diphosphate [RHEA:10800]
